Glycerophospholipid metabolism - Rhinolophus hipposideros (lesser horseshoe bat)
KEGG pathway rhii00564
Organism: Rhinolophus hipposideros (lesser horseshoe bat) (Eukaryotes > Animals > Mammals > Chiroptera)
The steps and any description are KEGG's general ones. This genome's genes are matched to them by orthology.
Only part of this genome's gene assignments is listed here.
Class: Metabolism > Lipid metabolism

Phosphatidylethanolamine (PE) biosynthesis, ethanolamine => PE (module M00092, complete in this genome)
1. Ethanolamine => Ethanolamine phosphate. ATP + Ethanolamine <=> ADP + Ethanolamine phosphate (R01468, EC 2.7.1.82). Catalysed by choline/ethanolamine kinase: CHKB (308502206), CHKA (308503551).
2. Ethanolamine phosphate => CDP-ethanolamine. CTP + Ethanolamine phosphate <=> Diphosphate + CDP-ethanolamine (R02038, EC 2.7.7.14). Catalysed by ethanolamine-phosphate cytidylyltransferase: PCYT2 (308489217).
3. CDP-ethanolamine => Phosphatidylethanolamine. Reaction R02057.

Phosphatidylcholine (PC) biosynthesis, choline => PC (module M00090, partly present)
1. Choline => Choline phosphate. ATP + Choline <=> ADP + Choline phosphate (R01021, EC 2.7.1.32). Catalysed by choline/ethanolamine kinase: CHKB, CHKA.
2. Choline phosphate => CDP-choline. CTP + Choline phosphate <=> Diphosphate + CDP-choline (R01890, EC 2.7.7.15). Catalysed by choline-phosphate cytidylyltransferase: PCYT1B (308495351), PCYT1A (308509694).
3. CDP-choline => Phosphatidylcholine. Reaction R01321.

Further reactions
  Acetylcholine => Choline. Acetylcholine + H2O <=> Choline + Acetate (R01026, EC 3.1.1.7). Catalysed by acetylcholinesterase: ACHE (308499607).
  Choline phosphate => Choline. Choline phosphate + H2O <=> Choline + Orthophosphate (R06871, EC 3.1.3.75). Catalysed by phosphoethanolamine/phosphocholine phosphatase: PHOSPHO1 (308488771).
  Phosphatidylcholine => Phosphatidate. Phosphatidylcholine + H2O <=> Phosphatidate + Choline (R01310, EC 3.1.4.4). Catalysed by phospholipase D1/2: PLD2 (308488179), PLD1 (308507597); phospholipase D3/4: PLD3 (308489515), PLD4 (308497741).
  Phosphatidate => 1,2-Diacyl-sn-glycerol. Phosphatidate + H2O <=> 1,2-Diacyl-sn-glycerol + Orthophosphate (R02239, EC 3.1.3.4). Catalysed by phospholipid phosphatase: PLPP1 (308499872), PLPP3 (308501431), PLPP2 (308509541); phosphatidate phosphatase LPIN: LPIN3 (308491071), LPIN1 (308505691), LPIN2 (308509982); diacylglycerol diphosphate phosphatase / phosphatidate phosphatase: PLPP5 (308496996), PLPP4 (308508317).
  Phosphatidylcholine => 1-Acyl-sn-glycero-3-phosphocholine. Phosphatidylcholine + H2O <=> 1-Acyl-sn-glycero-3-phosphocholine + Fatty acid (R01315, EC 3.1.1.4). Catalysed by secretory phospholipase A2: PLA2G12A (308488492), PLA2G1B (308492524), PLA2G3 (308492632), PLA2G10 (308493439), PLA2G2C (308500407), PLA2G2D (308500408), PLA2G5 (308500409), PLA2G2E (308500784), PLA2G2A (308501081), PLA2G12B (308508120); phospholipase B1, membrane-associated: PLB1 (308505770); cytosolic phospholipase A2: PLA2G4A (308487767), PLA2G4F (308497563), PLA2G4E (308497718), PLA2G4D (308498174); calcium-independent phospholipase A2: PLA2G6 (308501755).
  1-Acyl-sn-glycero-3-phosphocholine => Phosphatidylcholine. Acyl-CoA + 1-Acyl-sn-glycero-3-phosphocholine <=> CoA + Phosphatidylcholine (R01318, EC 2.3.1.23). Catalysed by lysophospholipid acyltransferase: LPCAT4 (308497469); lysophospholipid acyltransferase 5: LPCAT3 (308502785).
  1-Acyl-sn-glycero-3-phosphocholine => sn-Glycero-3-phosphocholine. 1-Acyl-sn-glycero-3-phosphocholine + H2O <=> sn-Glycero-3-phosphocholine + Fatty acid (R02746, EC 3.1.1.5). Catalysed by lysophospholipase III: PLA2G15 (308490444); phospholipase B1, membrane-associated: PLB1; lysophospholipid hydrolase: PNPLA7 (308504488), PNPLA6 (308508760).
  sn-Glycero-3-phosphocholine => sn-Glycerol 3-phosphate + Choline. sn-Glycero-3-phosphocholine + H2O <=> Choline + sn-Glycerol 3-phosphate (R01030, EC 3.1.4.2). Catalysed by glycerophosphocholine phosphodiesterase: GDPD5 (308503887).
  sn-Glycerol 3-phosphate <=> Glycerone phosphate. sn-Glycerol 3-phosphate + NAD+ <=> Glycerone phosphate + NADH + H+ (R00842, EC 1.1.1.8). Catalysed by glycerol-3-phosphate dehydrogenase (NAD+): GPD1 (308501685), GPD1L (308507791).
  Glycerone phosphate => Acylglycerone phosphate. Acyl-CoA + Glycerone phosphate <=> CoA + Acylglycerone phosphate (R01013, EC 2.3.1.42). Catalysed by glyceronephosphate O-acyltransferase: GNPAT (308493119).
  1-Acyl-sn-glycerol 3-phosphate => Phosphatidate. Phosphatidate + CoA <=> 1-Acyl-sn-glycerol 3-phosphate + Acyl-CoA (R02241, EC 2.3.1.51). Catalysed by lysocardiolipin and lysophospholipid acyltransferase: LCLAT1 (308505545); lysophosphatidic acid acyltransferase / lysophosphatidylinositol acyltransferase: AGPAT4 (308493986), AGPAT3 (308506728); lysophosphatidiate acyltransferase: AGPAT5 (308497011).
  2-Acyl-sn-glycero-3-phosphocholine => sn-Glycero-3-phosphocholine. 2-Acyl-sn-glycero-3-phosphocholine + H2O <=> sn-Glycero-3-phosphocholine + Fatty acid (R02747, EC 3.1.1.5). Catalysed by lysophospholipase II: LYPLA2 (308500607); phospholipase B1, membrane-associated: PLB1; lysophospholipid hydrolase: PNPLA7, PNPLA6.
  Phosphatidylethanolamine => Phosphatidate. Phosphatidylethanolamine + H2O <=> Ethanolamine + Phosphatidate (R02051, EC 3.1.4.4). Catalysed by phospholipase D1/2: PLD2, PLD1; phospholipase D3/4: PLD3, PLD4.
  Phosphatidylethanolamine => Ethanolamine phosphate + 1,2-Diacyl-sn-glycerol. Phosphatidylethanolamine + H2O <=> 1,2-Diacyl-sn-glycerol + Ethanolamine phosphate (R02052, EC 3.1.4.62). Catalysed by sphingomyelin synthase / ceramide phosphoethanolamine synthase / phosphatidylethanolamine phospholipase C: SGMS2 (308500227), SGMS1 (308508486); ceramide phosphoethanolamine synthase / phosphatidylethanolamine phospholipase C: SAMD8 (308508153).
  Ethanolamine phosphate => Ethanolamine. Ethanolamine phosphate + H2O <=> Ethanolamine + Orthophosphate (R06870, EC 3.1.3.75). Catalysed by phosphoethanolamine/phosphocholine phosphatase: PHOSPHO1.
  Phosphatidylethanolamine => 1-Acyl-sn-glycero-3-phosphoethanolamine. Phosphatidylethanolamine + H2O <=> 1-Acyl-sn-glycero-3-phosphoethanolamine + Fatty acid (R02053, EC 3.1.1.4). Catalysed by secretory phospholipase A2: PLA2G12A, PLA2G1B, PLA2G3, PLA2G10, PLA2G2C, PLA2G2D, PLA2G5, PLA2G2E, PLA2G2A, PLA2G12B; phospholipase B1, membrane-associated: PLB1; cytosolic phospholipase A2: PLA2G4A, PLA2G4F, PLA2G4E, PLA2G4D; calcium-independent phospholipase A2: PLA2G6.
  1-Acyl-sn-glycero-3-phosphoethanolamine => sn-Glycero-3-phosphoethanolamine. 1-Acyl-sn-glycero-3-phosphoethanolamine + H2O <=> Fatty acid + sn-Glycero-3-phosphoethanolamine (R03416, EC 3.1.1.5). Catalysed by phospholipase B1, membrane-associated: PLB1; lysophospholipid hydrolase: PNPLA7, PNPLA6.
  sn-Glycero-3-phosphoethanolamine => Ethanolamine + sn-Glycerol 3-phosphate. sn-Glycero-3-phosphoethanolamine + H2O <=> Ethanolamine + sn-Glycerol 3-phosphate (R01470, EC 3.1.4.2). Catalysed by glycerophosphocholine phosphodiesterase: GDPD5.
  1-Acyl-sn-glycero-3-phosphoethanolamine => Phosphatidylethanolamine. Phosphatidylethanolamine + CoA <=> 1-Acyl-sn-glycero-3-phosphoethanolamine + Acyl-CoA (R04480, EC 2.3.1.23). Catalysed by lysophospholipid acyltransferase: LPCAT4; lysophospholipid acyltransferase 5: LPCAT3.
  2-Acyl-sn-glycero-3-phosphoethanolamine => sn-Glycero-3-phosphoethanolamine. 2-Acyl-sn-glycero-3-phosphoethanolamine + H2O <=> Fatty acid + sn-Glycero-3-phosphoethanolamine (R03417, EC 3.1.1.5). Catalysed by lysophospholipase II: LYPLA2; phospholipase B1, membrane-associated: PLB1; lysophospholipid hydrolase: PNPLA7, PNPLA6.
  Monolysocardiolipin => Cardiolipin. Acyl-CoA + Monolysocardiolipin <=> CoA + Cardiolipin (R09037, EC 2.3.1.-). Catalysed by lysocardiolipin and lysophospholipid acyltransferase: LCLAT1.
  CDP-diacylglycerol => 1-Phosphatidyl-D-myo-inositol. CDP-diacylglycerol + myo-Inositol <=> CMP + 1-Phosphatidyl-D-myo-inositol (R01802, EC 2.7.8.11). Catalysed by CDP-diacylglycerol--inositol 3-phosphatidyltransferase: CDIPT (308493511).
  1-Acylglycerophosphoinositol => 1-Phosphatidyl-D-myo-inositol. Acyl-CoA + 1-Acylglycerophosphoinositol <=> CoA + 1-Phosphatidyl-D-myo-inositol (R09034, EC 2.3.1.-). Catalysed by lysocardiolipin and lysophospholipid acyltransferase: LCLAT1; lysophospholipid acyltransferase 7: MBOAT7 (308490269); lysophosphatidic acid acyltransferase / lysophosphatidylinositol acyltransferase: AGPAT4, AGPAT3.
  1-Acyl-sn-glycero-3-phosphoserine => Phosphatidylserine. Acyl-CoA + 1-Acyl-sn-glycero-3-phosphoserine <=> CoA + Phosphatidylserine (R09035, EC 2.3.1.-). Catalysed by lysophospholipid acyltransferase: LPCAT4; lysophospholipid acyltransferase 5: LPCAT3.
  1-Acyl-sn-glycero-3-phosphoglycerol => Phosphatidylglycerol. Acyl-CoA + 1-Acyl-sn-glycero-3-phosphoglycerol <=> CoA + Phosphatidylglycerol (R09036, EC 2.3.1.-). Catalysed by lysophospholipid acyltransferase: LPCAT4; lysocardiolipin and lysophospholipid acyltransferase: LCLAT1; lysophosphatidylglycerol acyltransferase 1: LPGAT1 (308487517).

Modules complete in this genome
  Phosphatidylethanolamine (PE) biosynthesis, ethanolamine => PE (M00092)
